L-tyrosine biosynthesis in [Clostridium] saccharolyticum WM1

Class: Amino-acid biosynthesis. Proteins placed by automatic annotation (unreviewed entries).

Sub-pathway: (4-hydroxyphenyl)pyruvate from prephenate (NAD(+) route)
Step 1 of 1: prephenate dehydrogenase (EC 1.3.1.12). Genes: Closa_1663 (D9RAI1)
  prephenate + NAD(+) = 3-(4-hydroxyphenyl)pyruvate + CO2 + NADH [RHEA:13869]
